Fatty acid biosynthesis - Achromobacter pestifer
KEGG pathway apes00061
Organism: Achromobacter pestifer (Prokaryotes > Bacteria > Betaproteobacteria > Achromobacter)
Projected from a reference pathway through KEGG orthologs, so not all of it need apply to this organism.
Class: Metabolism > Lipid metabolism

Fatty acid biosynthesis, elongation (module M00083, complete in this genome):
Step 1: Acetyl-[acyl-carrier protein] + Malonyl-[acyl-carrier protein] => Acetoacetyl-[acp]. Acetyl-[acyl-carrier protein] + Malonyl-[acyl-carrier protein] <=> Acetoacetyl-[acp] + CO2 + Acyl-carrier protein (R04355, EC 2.3.1.179, 2.3.1.41). Catalysed by 3-oxoacyl-[acyl-carrier-protein] synthase I: FOC84_01155; 3-oxoacyl-[acyl-carrier-protein] synthase II: FOC84_01170, fabF (FOC84_04840), fabF (FOC84_24590).
Step 2: Acetoacetyl-[acp] <=> (3R)-3-Hydroxybutanoyl-[acyl-carrier protein]. (3R)-3-Hydroxybutanoyl-[acyl-carrier protein] + NADP+ <=> Acetoacetyl-[acp] + NADPH + H+ (R04533, EC 1.1.1.100). Catalysed by 3-oxoacyl-[acyl-carrier protein] reductase: fabG (FOC84_01165), fabG (FOC84_04095), fabG (FOC84_04850), fabG (FOC84_06275), FOC84_08130, FOC84_08345, FOC84_09740, FOC84_09820, FOC84_09910, FOC84_15695, FOC84_16425, FOC84_18485, FOC84_19440, FOC84_21590, FOC84_22000, FOC84_24975, FOC84_26565, FOC84_28270, FOC84_30710, FOC84_32730, FOC84_33280.
Step 3: (3R)-3-Hydroxybutanoyl-[acyl-carrier protein] <=> But-2-enoyl-[acyl-carrier protein]. (3R)-3-Hydroxybutanoyl-[acyl-carrier protein] <=> But-2-enoyl-[acyl-carrier protein] + H2O (R04428, EC 4.2.1.59). Catalysed by 3-hydroxyacyl-[acyl-carrier-protein] dehydratase: fabZ (FOC84_31730).
Step 4: But-2-enoyl-[acyl-carrier protein] <=> Butyryl-[acp]. Butyryl-[acp] + NAD+ <=> But-2-enoyl-[acyl-carrier protein] + NADH + H+ (R04429, EC 1.3.1.9). Catalysed by enoyl-[acyl-carrier protein] reductase I: fabI (FOC84_08935), fabI (FOC84_20420); enoyl-[acyl-carrier protein] reductase / trans-2-enoyl-CoA reductase (NAD+): FOC84_28465. Alternatively: Butyryl-[acp] + NADP+ <=> But-2-enoyl-[acyl-carrier protein] + NADPH + H+ (R04430, EC 1.3.1.10). Catalysed by enoyl-[acyl-carrier protein] reductase I: fabI.
Step 5: Butyryl-[acp] + Malonyl-[acyl-carrier protein] => 3-Oxohexanoyl-[acp]. Butyryl-[acp] + Malonyl-[acyl-carrier protein] <=> 3-Oxohexanoyl-[acp] + CO2 + Acyl-carrier protein (R04952, EC 2.3.1.179, 2.3.1.41). Catalysed by 3-oxoacyl-[acyl-carrier-protein] synthase I: FOC84_01155; 3-oxoacyl-[acyl-carrier-protein] synthase II: FOC84_01170, fabF.
Step 6: 3-Oxohexanoyl-[acp] <=> (3R)-3-Hydroxyhexanoyl-[acyl-carrier protein]. (3R)-3-Hydroxyhexanoyl-[acyl-carrier protein] + NADP+ <=> 3-Oxohexanoyl-[acp] + NADPH + H+ (R04953, EC 1.1.1.100). Catalysed by 3-oxoacyl-[acyl-carrier protein] reductase: fabG, FOC84_08130, FOC84_08345, FOC84_09740, FOC84_09820, FOC84_09910, FOC84_15695, FOC84_16425, FOC84_18485, FOC84_19440, FOC84_21590, FOC84_22000, FOC84_24975, FOC84_26565, FOC84_28270, FOC84_30710, FOC84_32730, FOC84_33280.
Step 7: (3R)-3-Hydroxyhexanoyl-[acyl-carrier protein] <=> trans-Hex-2-enoyl-[acp]. (3R)-3-Hydroxyhexanoyl-[acyl-carrier protein] <=> trans-Hex-2-enoyl-[acp] + H2O (R04954, EC 4.2.1.59). Catalysed by 3-hydroxyacyl-[acyl-carrier-protein] dehydratase: fabZ.
Step 8: trans-Hex-2-enoyl-[acp] <=> Hexanoyl-[acp]. Hexanoyl-[acp] + NAD+ <=> trans-Hex-2-enoyl-[acp] + NADH + H+ (R04955, EC 1.3.1.9). Catalysed by enoyl-[acyl-carrier protein] reductase I: fabI; enoyl-[acyl-carrier protein] reductase / trans-2-enoyl-CoA reductase (NAD+): FOC84_28465. Alternatively: Hexanoyl-[acp] + NADP+ <=> trans-Hex-2-enoyl-[acp] + NADPH + H+ (R04956, EC 1.3.1.10). Catalysed by enoyl-[acyl-carrier protein] reductase I: fabI.
Step 9: Hexanoyl-[acp] + Malonyl-[acyl-carrier protein] => 3-Oxooctanoyl-[acp]. Hexanoyl-[acp] + Malonyl-[acyl-carrier protein] <=> 3-Oxooctanoyl-[acp] + CO2 + Acyl-carrier protein (R04957, EC 2.3.1.179, 2.3.1.41). Catalysed by 3-oxoacyl-[acyl-carrier-protein] synthase I: FOC84_01155; 3-oxoacyl-[acyl-carrier-protein] synthase II: FOC84_01170, fabF.
Step 10: 3-Oxooctanoyl-[acp] <=> (3R)-3-Hydroxyoctanoyl-[acyl-carrier protein]. (3R)-3-Hydroxyoctanoyl-[acyl-carrier protein] + NADP+ <=> 3-Oxooctanoyl-[acp] + NADPH + H+ (R04536, EC 1.1.1.100). Catalysed by 3-oxoacyl-[acyl-carrier protein] reductase: fabG, FOC84_08130, FOC84_08345, FOC84_09740, FOC84_09820, FOC84_09910, FOC84_15695, FOC84_16425, FOC84_18485, FOC84_19440, FOC84_21590, FOC84_22000, FOC84_24975, FOC84_26565, FOC84_28270, FOC84_30710, FOC84_32730, FOC84_33280.
Step 11: (3R)-3-Hydroxyoctanoyl-[acyl-carrier protein] <=> trans-Oct-2-enoyl-[acp]. (3R)-3-Hydroxyoctanoyl-[acyl-carrier protein] <=> trans-Oct-2-enoyl-[acp] + H2O (R04537, EC 4.2.1.59). Catalysed by 3-hydroxyacyl-[acyl-carrier-protein] dehydratase: fabZ.
Step 12: trans-Oct-2-enoyl-[acp] <=> Octanoyl-[acp]. Octanoyl-[acp] + NAD+ <=> trans-Oct-2-enoyl-[acp] + NADH + H+ (R04958, EC 1.3.1.9). Catalysed by enoyl-[acyl-carrier protein] reductase I: fabI; enoyl-[acyl-carrier protein] reductase / trans-2-enoyl-CoA reductase (NAD+): FOC84_28465. Alternatively: Octanoyl-[acp] + NADP+ <=> trans-Oct-2-enoyl-[acp] + NADPH + H+ (R04959, EC 1.3.1.10). Catalysed by enoyl-[acyl-carrier protein] reductase I: fabI.
Step 13: Octanoyl-[acp] + Malonyl-[acyl-carrier protein] => 3-Oxodecanoyl-[acp]. Octanoyl-[acp] + Malonyl-[acyl-carrier protein] <=> 3-Oxodecanoyl-[acp] + CO2 + Acyl-carrier protein (R04960, EC 2.3.1.179, 2.3.1.41). Catalysed by 3-oxoacyl-[acyl-carrier-protein] synthase I: FOC84_01155; 3-oxoacyl-[acyl-carrier-protein] synthase II: FOC84_01170, fabF.
Step 14: 3-Oxodecanoyl-[acp] <=> (3R)-3-Hydroxydecanoyl-[acyl-carrier protein]. (3R)-3-Hydroxydecanoyl-[acyl-carrier protein] + NADP+ <=> 3-Oxodecanoyl-[acp] + NADPH (R04534, EC 1.1.1.100). Catalysed by 3-oxoacyl-[acyl-carrier protein] reductase: fabG, FOC84_08130, FOC84_08345, FOC84_09740, FOC84_09820, FOC84_09910, FOC84_15695, FOC84_16425, FOC84_18485, FOC84_19440, FOC84_21590, FOC84_22000, FOC84_24975, FOC84_26565, FOC84_28270, FOC84_30710, FOC84_32730, FOC84_33280.
Step 15: (3R)-3-Hydroxydecanoyl-[acyl-carrier protein] <=> trans-Dec-2-enoyl-[acp]. (3R)-3-Hydroxydecanoyl-[acyl-carrier protein] <=> trans-Dec-2-enoyl-[acp] + H2O (R04535, EC 4.2.1.59). Catalysed by 3-hydroxyacyl-[acyl-carrier-protein] dehydratase: fabZ.
Step 16: trans-Dec-2-enoyl-[acp] <=> Decanoyl-[acp]. Decanoyl-[acp] + NAD+ <=> trans-Dec-2-enoyl-[acp] + NADH + H+ (R04961, EC 1.3.1.9). Catalysed by enoyl-[acyl-carrier protein] reductase I: fabI; enoyl-[acyl-carrier protein] reductase / trans-2-enoyl-CoA reductase (NAD+): FOC84_28465. Alternatively: Decanoyl-[acp] + NADP+ <=> trans-Dec-2-enoyl-[acp] + NADPH + H+ (R04962, EC 1.3.1.10). Catalysed by enoyl-[acyl-carrier protein] reductase I: fabI.
Step 17: Decanoyl-[acp] + Malonyl-[acyl-carrier protein] => 3-Oxododecanoyl-[acp]. Decanoyl-[acp] + Malonyl-[acyl-carrier protein] <=> 3-Oxododecanoyl-[acp] + CO2 + Acyl-carrier protein (R04963, EC 2.3.1.179, 2.3.1.41). Catalysed by 3-oxoacyl-[acyl-carrier-protein] synthase I: FOC84_01155; 3-oxoacyl-[acyl-carrier-protein] synthase II: FOC84_01170, fabF.
Step 18: 3-Oxododecanoyl-[acp] <=> (3R)-3-Hydroxydodecanoyl-[acyl-carrier protein]. (3R)-3-Hydroxydodecanoyl-[acyl-carrier protein] + NADP+ <=> 3-Oxododecanoyl-[acp] + NADPH + H+ (R04964, EC 1.1.1.100). Catalysed by 3-oxoacyl-[acyl-carrier protein] reductase: fabG, FOC84_08130, FOC84_08345, FOC84_09740, FOC84_09820, FOC84_09910, FOC84_15695, FOC84_16425, FOC84_18485, FOC84_19440, FOC84_21590, FOC84_22000, FOC84_24975, FOC84_26565, FOC84_28270, FOC84_30710, FOC84_32730, FOC84_33280.
Step 19: (3R)-3-Hydroxydodecanoyl-[acyl-carrier protein] <=> trans-Dodec-2-enoyl-[acp]. (3R)-3-Hydroxydodecanoyl-[acyl-carrier protein] <=> trans-Dodec-2-enoyl-[acp] + H2O (R04965, EC 4.2.1.59). Catalysed by 3-hydroxyacyl-[acyl-carrier-protein] dehydratase: fabZ.
Step 20: trans-Dodec-2-enoyl-[acp] <=> Dodecanoyl-[acyl-carrier protein]. Dodecanoyl-[acyl-carrier protein] + NAD+ <=> trans-Dodec-2-enoyl-[acp] + NADH + H+ (R04724, EC 1.3.1.9). Catalysed by enoyl-[acyl-carrier protein] reductase I: fabI; enoyl-[acyl-carrier protein] reductase / trans-2-enoyl-CoA reductase (NAD+): FOC84_28465. Alternatively: Dodecanoyl-[acyl-carrier protein] + NADP+ <=> trans-Dodec-2-enoyl-[acp] + NADPH + H+ (R04725, EC 1.3.1.10). Catalysed by enoyl-[acyl-carrier protein] reductase I: fabI.
Step 21: Dodecanoyl-[acyl-carrier protein] + Malonyl-[acyl-carrier protein] => 3-Oxotetradecanoyl-[acp]. Dodecanoyl-[acyl-carrier protein] + Malonyl-[acyl-carrier protein] <=> 3-Oxotetradecanoyl-[acp] + CO2 + Acyl-carrier protein (R04726, EC 2.3.1.179, 2.3.1.41). Catalysed by 3-oxoacyl-[acyl-carrier-protein] synthase I: FOC84_01155; 3-oxoacyl-[acyl-carrier-protein] synthase II: FOC84_01170, fabF.
Step 22: 3-Oxotetradecanoyl-[acp] <=> (3R)-3-Hydroxytetradecanoyl-[acyl-carrier protein]. (3R)-3-Hydroxytetradecanoyl-[acyl-carrier protein] + NADP+ <=> 3-Oxotetradecanoyl-[acp] + NADPH + H+ (R04566, EC 1.1.1.100). Catalysed by 3-oxoacyl-[acyl-carrier protein] reductase: fabG, FOC84_08130, FOC84_08345, FOC84_09740, FOC84_09820, FOC84_09910, FOC84_15695, FOC84_16425, FOC84_18485, FOC84_19440, FOC84_21590, FOC84_22000, FOC84_24975, FOC84_26565, FOC84_28270, FOC84_30710, FOC84_32730, FOC84_33280.
Step 23: (3R)-3-Hydroxytetradecanoyl-[acyl-carrier protein] <=> trans-Tetradec-2-enoyl-[acp]. (3R)-3-Hydroxytetradecanoyl-[acyl-carrier protein] <=> trans-Tetradec-2-enoyl-[acp] + H2O (R04568, EC 4.2.1.59). Catalysed by 3-hydroxyacyl-[acyl-carrier-protein] dehydratase: fabZ.
Step 24: trans-Tetradec-2-enoyl-[acp] <=> Tetradecanoyl-[acp]. Tetradecanoyl-[acp] + NAD+ <=> trans-Tetradec-2-enoyl-[acp] + NADH + H+ (R04966, EC 1.3.1.9). Catalysed by enoyl-[acyl-carrier protein] reductase I: fabI; enoyl-[acyl-carrier protein] reductase / trans-2-enoyl-CoA reductase (NAD+): FOC84_28465. Alternatively: Tetradecanoyl-[acp] + NADP+ <=> trans-Tetradec-2-enoyl-[acp] + NADPH + H+ (R04967, EC 1.3.1.10). Catalysed by enoyl-[acyl-carrier protein] reductase I: fabI.
Step 25: Tetradecanoyl-[acp] + Malonyl-[acyl-carrier protein] => 3-Oxohexadecanoyl-[acp]. Tetradecanoyl-[acp] + Malonyl-[acyl-carrier protein] <=> 3-Oxohexadecanoyl-[acp] + CO2 + Acyl-carrier protein (R04968, EC 2.3.1.179, 2.3.1.41). Catalysed by 3-oxoacyl-[acyl-carrier-protein] synthase I: FOC84_01155; 3-oxoacyl-[acyl-carrier-protein] synthase II: FOC84_01170, fabF.
Step 26: 3-Oxohexadecanoyl-[acp] <=> (3R)-3-Hydroxypalmitoyl-[acyl-carrier protein]. (3R)-3-Hydroxypalmitoyl-[acyl-carrier protein] + NADP+ <=> 3-Oxohexadecanoyl-[acp] + NADPH + H+ (R04543, EC 1.1.1.100). Catalysed by 3-oxoacyl-[acyl-carrier protein] reductase: fabG, FOC84_08130, FOC84_08345, FOC84_09740, FOC84_09820, FOC84_09910, FOC84_15695, FOC84_16425, FOC84_18485, FOC84_19440, FOC84_21590, FOC84_22000, FOC84_24975, FOC84_26565, FOC84_28270, FOC84_30710, FOC84_32730, FOC84_33280.
Step 27: (3R)-3-Hydroxypalmitoyl-[acyl-carrier protein] <=> trans-Hexadec-2-enoyl-[acp]. (3R)-3-Hydroxypalmitoyl-[acyl-carrier protein] <=> trans-Hexadec-2-enoyl-[acp] + H2O (R04544, EC 4.2.1.59). Catalysed by 3-hydroxyacyl-[acyl-carrier-protein] dehydratase: fabZ.
Step 28: trans-Hexadec-2-enoyl-[acp] <=> Hexadecanoyl-[acp]. Hexadecanoyl-[acp] + NAD+ <=> trans-Hexadec-2-enoyl-[acp] + NADH + H+ (R04969, EC 1.3.1.9). Catalysed by enoyl-[acyl-carrier protein] reductase I: fabI; enoyl-[acyl-carrier protein] reductase / trans-2-enoyl-CoA reductase (NAD+): FOC84_28465. Alternatively: Hexadecanoyl-[acp] + NADP+ <=> trans-Hexadec-2-enoyl-[acp] + NADPH + H+ (R04970, EC 1.3.1.10). Catalysed by enoyl-[acyl-carrier protein] reductase I: fabI.

Fatty acid biosynthesis, initiation (module M00082, complete in this genome):
Step 1: Acetyl-CoA <=> Malonyl-CoA. ATP + Acetyl-CoA + HCO3- <=> ADP + Orthophosphate + Malonyl-CoA (R00742, EC 6.4.1.2). Catalysed by acetyl-CoA carboxylase, biotin carboxylase subunit: FOC84_01930, FOC84_05125, accC (FOC84_09395), FOC84_21420; acetyl-CoA carboxylase carboxyl transferase subunit alpha: FOC84_23130; acetyl-CoA carboxylase carboxyl transferase subunit beta: FOC84_04945; acetyl-CoA carboxylase biotin carboxyl carrier protein: FOC84_09400, FOC84_21425.
Step 2: Malonyl-CoA => Malonyl-[acyl-carrier protein]. Malonyl-CoA + Acyl-carrier protein <=> CoA + Malonyl-[acyl-carrier protein] (R01626, EC 2.3.1.39). Catalysed by [acyl-carrier-protein] S-malonyltransferase: fabD (FOC84_04855).
Step 3: From the substrate of step 1: Acetyl-CoA => Acetyl-[acyl-carrier protein]. Reaction R01624. No gene is listed for this step.
Step 4: Acetyl-[acyl-carrier protein] + Malonyl-[acyl-carrier protein] => Acetoacetyl-[acp]. Reaction R04355 (FOC84_01155, FOC84_01170, fabF), as in step 1 of module M00083.
  Alternative to steps 3-4: Acetyl-CoA + Malonyl-[acyl-carrier protein] => Acetoacetyl-[acp]. Acetyl-CoA + Malonyl-[acyl-carrier protein] <=> Acetoacetyl-[acp] + CoA + CO2 (R10707, EC 2.3.1.180). Catalysed by 3-oxoacyl-[acyl-carrier-protein] synthase III: FOC84_04860, FOC84_13625.

Further reactions:
  Hexadecanoic acid => Palmitoyl-CoA. ATP + Hexadecanoic acid + CoA <=> AMP + Palmitoyl-CoA + Diphosphate (R01280, EC 6.2.1.3). Catalysed by long-chain-fatty-acid---CoA ligase: FOC84_04075, FOC84_05835, FOC84_07915, FOC84_08300, FOC84_14265, FOC84_21330, FOC84_23340, FOC84_23700, FOC84_25860, FOC84_26070, FOC84_26970, FOC84_32840, FOC84_32945.
  Acyl-[acyl-carrier protein] + Malonyl-[acyl-carrier protein] => 3-Oxoacyl-[acyl-carrier protein]. Acyl-[acyl-carrier protein] + Malonyl-[acyl-carrier protein] <=> 3-Oxoacyl-[acyl-carrier protein] + CO2 + Acyl-carrier protein (R02768, EC 2.3.1.179, 2.3.1.41). Catalysed by 3-oxoacyl-[acyl-carrier-protein] synthase I: FOC84_01155; 3-oxoacyl-[acyl-carrier-protein] synthase II: FOC84_01170, fabF.
  3-Oxoacyl-[acyl-carrier protein] <=> (3R)-3-Hydroxyacyl-[acyl-carrier protein]. (3R)-3-Hydroxyacyl-[acyl-carrier protein] + NADP+ <=> 3-Oxoacyl-[acyl-carrier protein] + NADPH + H+ (R02767, EC 1.1.1.100). Catalysed by 3-oxoacyl-[acyl-carrier protein] reductase: fabG, FOC84_08130, FOC84_08345, FOC84_09740, FOC84_09820, FOC84_09910, FOC84_15695, FOC84_16425, FOC84_18485, FOC84_19440, FOC84_21590, FOC84_22000, FOC84_24975, FOC84_26565, FOC84_28270, FOC84_30710, FOC84_32730, FOC84_33280.
  (3R)-3-Hydroxyacyl-[acyl-carrier protein] <=> trans-2,3-Dehydroacyl-[acyl-carrier protein]. (3R)-3-Hydroxyacyl-[acyl-carrier protein] <=> trans-2,3-Dehydroacyl-[acyl-carrier protein] + H2O (R10208, EC 4.2.1.59). Catalysed by 3-hydroxyacyl-[acyl-carrier-protein] dehydratase: fabZ.
  trans-2,3-Dehydroacyl-[acyl-carrier protein] <=> Acyl-[acyl-carrier protein]. Acyl-[acyl-carrier protein] + NAD+ <=> trans-2,3-Dehydroacyl-[acyl-carrier protein] + NADH + H+ (R01403, EC 1.3.1.9). Catalysed by enoyl-[acyl-carrier protein] reductase I: fabI; enoyl-[acyl-carrier protein] reductase / trans-2-enoyl-CoA reductase (NAD+): FOC84_28465.
  trans-2,3-Dehydroacyl-[acyl-carrier protein] <=> Acyl-[acyl-carrier protein]. Acyl-[acyl-carrier protein] + NADP+ <=> trans-2,3-Dehydroacyl-[acyl-carrier protein] + NADPH + H+ (R01404, EC 1.3.1.10). Catalysed by enoyl-[acyl-carrier protein] reductase I: fabI.
  Hexadecanoyl-[acp] + Malonyl-[acyl-carrier protein] => 3-Oxostearoyl-[acp]. Hexadecanoyl-[acp] + Malonyl-[acyl-carrier protein] <=> 3-Oxostearoyl-[acp] + Acyl-carrier protein + CO2 (R07762, EC 2.3.1.179, 2.3.1.41). Catalysed by 3-oxoacyl-[acyl-carrier-protein] synthase I: FOC84_01155; 3-oxoacyl-[acyl-carrier-protein] synthase II: FOC84_01170, fabF.
  3-Oxostearoyl-[acp] <=> (3R)-3-Hydroxyoctadecanoyl-[acyl-carrier protein]. 3-Oxostearoyl-[acp] + NADPH + H+ <=> (3R)-3-Hydroxyoctadecanoyl-[acyl-carrier protein] + NADP+ (R07763, EC 1.1.1.100). Catalysed by 3-oxoacyl-[acyl-carrier protein] reductase: fabG, FOC84_08130, FOC84_08345, FOC84_09740, FOC84_09820, FOC84_09910, FOC84_15695, FOC84_16425, FOC84_18485, FOC84_19440, FOC84_21590, FOC84_22000, FOC84_24975, FOC84_26565, FOC84_28270, FOC84_30710, FOC84_32730, FOC84_33280.
  (3R)-3-Hydroxyoctadecanoyl-[acyl-carrier protein] <=> (2E)-Octadecenoyl-[acp]. (3R)-3-Hydroxyoctadecanoyl-[acyl-carrier protein] <=> (2E)-Octadecenoyl-[acp] + H2O (R07764, EC 2.3.1.-, 4.2.1.-). Catalysed by 3-hydroxyacyl-[acyl-carrier-protein] dehydratase: fabZ.
  (2E)-Octadecenoyl-[acp] <=> Octadecanoyl-[acyl-carrier protein]. (2E)-Octadecenoyl-[acp] + NADH + H+ <=> Octadecanoyl-[acyl-carrier protein] + NAD+ (R07765, EC 1.3.1.9). Catalysed by enoyl-[acyl-carrier protein] reductase I: fabI.
  Long-chain fatty acid => Long-chain acyl-CoA. ATP + Long-chain fatty acid + CoA <=> AMP + Diphosphate + Long-chain acyl-CoA (R00390, EC 6.2.1.3). Catalysed by long-chain-fatty-acid---CoA ligase: FOC84_04075, FOC84_05835, FOC84_07915, FOC84_08300, FOC84_14265, FOC84_21330, FOC84_23340, FOC84_23700, FOC84_25860, FOC84_26070, FOC84_26970, FOC84_32840, FOC84_32945.

Other genes on the map:
  FOC84_01100: acyl carrier protein [K02078]
  FOC84_01105: acyl carrier protein [K02078]
  acpP (FOC84_04845): acyl carrier protein [K02078]

Compounds on the reference map, across all species:
Acetyl-CoA; Malonyl-CoA; Palmitoyl-CoA; Acyl-[acyl-carrier protein]; Acyl-carrier protein; Hexadecanoic acid; Malonate; Long-chain fatty acid; 3-Oxoacyl-[acyl-carrier protein]; trans-2,3-Dehydroacyl-[acyl-carrier protein]; (9Z)-Octadecenoic acid; Oleoyl-[acyl-carrier protein]; Malonyl-[acyl-carrier protein]; (3R)-3-Hydroxyacyl-[acyl-carrier protein]; Octadecanoic acid; Decanoic acid; Dodecanoic acid; Long-chain acyl-CoA; Acetyl-[acyl-carrier protein]; Octadecanoyl-[acyl-carrier protein]; cis-Dec-3-enoyl-[acp]; But-2-enoyl-[acyl-carrier protein]; (3R)-3-Hydroxybutanoyl-[acyl-carrier protein]; (3R)-3-Hydroxydecanoyl-[acyl-carrier protein]; (3R)-3-Hydroxyoctanoyl-[acyl-carrier protein]; (3R)-3-Hydroxypalmitoyl-[acyl-carrier protein]; (3R)-3-Hydroxytetradecanoyl-[acyl-carrier protein]; Dodecanoyl-[acyl-carrier protein]; Acetoacetyl-[acp]; Butyryl-[acp]; 3-Oxohexanoyl-[acp]; (3R)-3-Hydroxyhexanoyl-[acyl-carrier protein]; trans-Hex-2-enoyl-[acp]; Hexanoyl-[acp]; 3-Oxooctanoyl-[acp]; trans-Oct-2-enoyl-[acp]; Octanoyl-[acp]; 3-Oxodecanoyl-[acp]; trans-Dec-2-enoyl-[acp]; Decanoyl-[acp]; 3-Oxododecanoyl-[acp]; (3R)-3-Hydroxydodecanoyl-[acyl-carrier protein]; trans-Dodec-2-enoyl-[acp]; 3-Oxotetradecanoyl-[acp]; trans-Tetradec-2-enoyl-[acp]; Tetradecanoyl-[acp]; 3-Oxohexadecanoyl-[acp]; trans-Hexadec-2-enoyl-[acp]; Hexadecanoyl-[acp]; Octanoic acid; Tetradecanoic acid; (9Z)-Hexadecenoic acid; 3-Oxostearoyl-[acp]; (3R)-3-Hydroxyoctadecanoyl-[acyl-carrier protein]; (2E)-Octadecenoyl-[acp]; Hexadecenoyl-[acyl-carrier protein]; Long-chain acyl-[acyl-carrier protein]; n-7 Unsaturated acyl-[acyl-carrier protein]

Modules complete in this genome:
  beta-Oxidation, acyl-CoA synthesis (M00086)
  Fatty acid biosynthesis, initiation (M00082)
  Fatty acid biosynthesis, elongation (M00083)

Related pathways:
  Citrate cycle (TCA cycle); Fatty acid degradation; beta-Alanine metabolism; Glycerolipid metabolism; Glycerophospholipid metabolism; Pyruvate metabolism; Lipoic acid metabolism
